MapMan bin: Coenzyme metabolism > FMN/FAD biosynthesis > riboflavin kinase
Species: Selaginella moellendorffii
Database: MapMan bin assignment (PLAZA 5.0)
Identifier: 7.10.9
Parent bin: Coenzyme metabolism > FMN/FAD biosynthesis

Genes assigned to this bin (1):
- SMO174G0108
